L-homocysteine biosynthesis in Arthrobacter terricola

Class: Amino-acid biosynthesis. Proteins placed by automatic annotation (unreviewed entries).

Sub-pathway: L-homocysteine from S-adenosyl-L-homocysteine
Step 1 of 1: adenosylhomocysteinase (EC 3.13.2.1). Genes: ahcY (E1809_10035, A0A4V2ZTB4)
  S-adenosyl-L-homocysteine + H2O = L-homocysteine + adenosine [RHEA:21708]
